Organism: Mucilaginibacter terrigena. Proteins placed by automatic annotation (unreviewed entries).

Sub-pathway: (S)-malate from fumarate
Step 1 of 1: fumarate hydratase (EC 4.2.1.2). Genes: fumC (EWM62_14520, A0A4Q5LLD6)
  (S)-malate = fumarate + H2O [RHEA:12460]

Sub-pathway: oxaloacetate from (S)-malate (quinone route)
Step 1 of 1: malate dehydrogenase (quinone) (EC 1.1.5.4). Genes: mqo (EWM62_03550, A0A4Q5LSY4)
  (S)-malate + a quinone = a quinol + oxaloacetate [RHEA:46012]

Sub-pathway: isocitrate from oxaloacetate
Step 1 of 2: citrate synthase (unknown stereospecificity) (EC 2.3.3.16); citrate (Si)-synthase (EC 2.3.3.1). Genes: EWM62_18205 (A0A4Q5LHC7)
  oxaloacetate + acetyl-CoA + H2O = citrate + CoA + H(+) [RHEA:16845]
Step 2 of 2: aconitate hydratase (EC 4.2.1.3). Genes: EWM62_16320 (A0A4Q5LI23)
  citrate = D-threo-isocitrate [RHEA:10336]

Sub-pathway: succinate from succinyl-CoA (ligase route)
Step 1 of 1: succinate--CoA ligase (ADP-forming) (EC 6.2.1.5); succinate--CoA ligase (GDP-forming) (EC 6.2.1.4). Genes: sucD (EWM62_11315, A0A4Q5LKA3), sucC (EWM62_03290, A0A4Q5LSI2)
  succinate + ATP + CoA = succinyl-CoA + ADP + phosphate [RHEA:17661]
  GTP + succinate + CoA = succinyl-CoA + GDP + phosphate [RHEA:22120]

Pathway: tricarboxylic acid cycle (carbohydrate metabolism) in Mucilaginibacter terrigena.
